EIF5A hypusination in Steatornis caripensis

Class: Protein modification. Proteins placed by automatic annotation (unreviewed entries).

Member: deoxyhypusine monooxygenase (EC 1.14.99.29). Genes: Dohh (STECAR_R11822, A0A7K6W827)
  [eIF5A protein]-deoxyhypusine + AH2 + O2 = [eIF5A protein]-hypusine + A + H2O [RHEA:14101]
